Complex: Predicted complex GTF2I-TIGD6
Organism: Homo sapiens
Complex Portal accession: CPX-21135

Components:
- GTF2I (General transcription factor II-I, UniProt P78347)
- TIGD6 (Tigger transposable element-derived protein 6, UniProt Q17RP2)

hu.MAP: huMAP3_05048.1
Evidence: machine learning method evidence used in automatic assertion (ECO:0008004)